Lipoprotein biosynthesis (N-acyl transfer) in Pseudomonas lini

Class: Protein modification. Proteins placed by automatic annotation (unreviewed entries).

Member: apolipoprotein N-acyltransferase (EC 2.3.1.269). Genes: lnt (SAMN04490191_1850, A0A0J6H811)
  N-terminal S-1,2-diacyl-sn-glyceryl-L-cysteinyl-[lipoprotein] + a glycerophospholipid = N-acyl-S-1,2-diacyl-sn-glyceryl-L-cysteinyl-[lipoprotein] + a 2-acyl-sn-glycero-3-phospholipid + H(+) [RHEA:48228]
